L-lysine biosynthesis via AAA pathway in Aspergillus clavatus NRRL 1

Class: Amino-acid biosynthesis. Proteins placed by automatic annotation (unreviewed entries).

Sub-pathway: L-alpha-aminoadipate from 2-oxoglutarate
Step 1 of 5: homocitrate synthase (EC 2.3.3.14). Genes: ACLA_049660 (A1CHY9)
  acetyl-CoA + 2-oxoglutarate + H2O = (2R)-homocitrate + CoA + H(+) [RHEA:12929]
Step 3 of 5: homoaconitate hydratase (EC 4.2.1.36). Genes: ACLA_011660 (A1CAH1)
  (2R,3S)-homoisocitrate = cis-homoaconitate + H2O [RHEA:15485]

Sub-pathway: L-lysine from L-alpha-aminoadipate (fungal route)
Step 1 of 3: L-2-aminoadipate reductase (EC 1.2.1.95); L-aminoadipate-semialdehyde dehydrogenase (EC 1.2.1.31). Genes: ACLA_050330 (A1CI56)
  (S)-2-amino-6-oxohexanoate + AMP + diphosphate + NADP(+) = L-2-aminoadipate + NADPH + ATP + H(+) [RHEA:46936]
  (S)-2-amino-6-oxohexanoate + NADP(+) + H2O = L-2-aminoadipate + NADPH + 2 H(+) [RHEA:12304]
  (S)-2-amino-6-oxohexanoate + NAD(+) + H2O = L-2-aminoadipate + NADH + 2 H(+) [RHEA:12308]
Step 3 of 3: saccharopine dehydrogenase (NAD(+), L-lysine-forming) (EC 1.5.1.7). Genes: ACLA_039590 (A1CKS0)
  L-saccharopine + NAD(+) + H2O = L-lysine + 2-oxoglutarate + NADH + H(+) [RHEA:12440]
